A KEGG organism pathway
Organism: Alligator sinensis (Chinese alligator) (Eukaryotes > Animals > Reptiles > Crocodylia)
Genes are placed on KEGG's reference pathway by orthology. The organism may not use every step.

## Reactions
* Thiamin monophosphate => Thiamine. Thiamin monophosphate + H2O <=> Thiamine + Orthophosphate (R02135, EC 3.1.3.1, 3.1.3.2). Catalysed by alkaline phosphatase: 102367858, ALPL (102387254), 102388757; low molecular weight phosphotyrosine protein phosphatase: ACP1 (102371396).
* Thiamine => Thiamin diphosphate. ATP + Thiamine <=> AMP + Thiamin diphosphate (R00619, EC 2.7.6.2). Catalysed by thiamine pyrophosphokinase: 102378771.
* Thiamin diphosphate => Thiamin monophosphate. Thiamin diphosphate + H2O <=> Thiamin monophosphate + Orthophosphate (R00615, EC 3.6.1.15). Catalysed by nucleoside-triphosphatase: NTPCR (102381737).
* Thiamin triphosphate => Thiamin diphosphate. Thiamin triphosphate + H2O <=> Thiamin diphosphate + Orthophosphate (R00618, EC 3.6.1.28). Catalysed by thiamine-triphosphatase: THTPA (102383746).
* Thiamin diphosphate => Thiamin triphosphate. Thiamin diphosphate + ADP <=> Thiamin triphosphate + AMP (R11319, EC 2.7.4.3). Catalysed by adenylate kinase: AK5 (102370032), 102374312, AK4 (102382422), AK7 (102383283), AK8 (102384124), AK1 (102386201), AK2 (102388426).
* [Enzyme]-cysteine + L-Cysteine => [Enzyme]-S-sulfanylcysteine. [Enzyme]-cysteine + L-Cysteine <=> [Enzyme]-S-sulfanylcysteine + L-Alanine (R07460, EC 2.8.1.7). Catalysed by cysteine desulfurase: NFS1 (102383238).

Name of this pathway: Thiamine metabolism - Alligator sinensis (Chinese alligator)
KEGG pathway asn00730
Class: Metabolism > Metabolism of cofactors and vitamins
